Oxidative phosphorylation in Microvirga guangxiensis

Class: Energy metabolism. Proteins placed by automatic annotation (unreviewed entries).

Member: cytochrome-c oxidase (EC 7.1.1.9). Genes: SAMN02927923_01146 (A0A1G5EY82), SAMN02927923_01203 (A0A1G5F380), SAMN02927923_02134 (A0A1G5I897), SAMN02927923_02721 (A0A1G5JL10), SAMN02927923_04464 (A0A1G5LLY9)
  4 Fe(II)-[cytochrome c] + O2 + 8 H(+)(in) = 4 Fe(III)-[cytochrome c] + 2 H2O + 4 H(+)(out) [RHEA:11436]
Other members. Genes: SAMN02927923_02131 (A0A1G5I7Z4), SAMN02927923_04467 (A0A1G5LLB1)
